Organism: Secale cereale
Source: MapMan bin assignment (PLAZA 5.0)

Genes assigned to this bin (1):
- GWHGASIY003137

MapMan bin: External stimuli response > light > red/far red light > substrate adaptor of  phytochrome signalling SCF ubiquitin ligase (EID1)
Identifier: 26.1.1.4
Parent bin: External stimuli response > light > red/far red light
